MapMan bin: Cell wall organisation > cutin and suberin > export > wax lipid exporter (CER5)
Species: Pisum sativum
Database: MapMan bin assignment (PLAZA 5.0)
Identifier: 21.9.4.2
Parent bin: Cell wall organisation > cutin and suberin > export

Genes assigned to this bin (2):
- Psat7g172520
- Psat7g172400
